Flagellar assembly - Georhizobium profundi
KEGG pathway abaw02040
Organism: Georhizobium profundi (Prokaryotes > Bacteria > Alphaproteobacteria > Georhizobium)
Projected from a reference pathway through KEGG orthologs, so not all of it need apply to this organism.
Class: Cellular Processes > Cell motility

[Genes]
- flgA (D5400_05825): flagella basal body P-ring formation protein FlgA [K02386]
- flgB (D5400_05805): flagellar basal body rod protein FlgB [K02387]
- flgC (D5400_05810): flagellar basal body rod protein FlgC [K02388]
- flgD (D5400_05955): flagellar hook assembly protein FlgD [K02389]
- D5400_05930: flagellar hook protein FlgE [K02390]
- flgF (D5400_05790): flagellar basal-body rod protein FlgF [K02391]
- flgG (D5400_05820): flagellar basal-body rod protein FlgG [K02392]
- D5400_05840: flagellar basal body L-ring protein FlgH [K02393]
- D5400_05830: flagellar basal body P-ring protein FlgI [K02394]
- D5400_05980: rod-binding protein [K02395]
- flgK (D5400_05935): flagellar hook-associated protein FlgK [K02396]
- D5400_05940: flagellar hook-associated family protein [K02397]
- flhA (D5400_05965): flagellar biosynthesis protein FlhA [K02400]
- flhB (D5400_05760): flagellar biosynthesis protein FlhB [K02401]
- D5400_05600: flagellin/flagellar hook associated protein [K02406]
- D5400_05855: flagellin [K02406]
- D5400_05860: flagellin [K02406]
- fliE (D5400_05815): flagellar hook-basal body complex protein FliE [K02408]
- fliF (D5400_05735): flagellar M-ring protein FliF [K02409]
- fliG (D5400_05765): flagellar motor switch protein FliG [K02410]
- fliI (D5400_05795): flagellar protein export ATPase FliI [K02412; EC 7.4.2.8]
- D5400_05845: flagellar basal body protein FliL [K02415]
- D5400_05775: hypothetical protein [K02416]
- fliN (D5400_05770): flagellar motor switch protein FliN [K02417]
- fliP (D5400_05850): flagellar biosynthetic protein FliP [K02419]
- fliQ (D5400_05960): flagellar biosynthetic protein FliQ [K02420]
- fliR (D5400_05970): flagellar type III secretion system protein FliR [K02421]
- motA (D5400_05780): flagellar motor stator protein MotA [K02556]
- D5400_05905: MotB family protein [K02557]
- D5400_19480: peptidoglycan -binding protein [K02557]
- rpoD (D5400_07870): RNA polymerase primary sigma factor [K03086]
- rpoN (D5400_00165): RNA polymerase sigma-54 factor [K03092]
- D5400_05910: chemotaxis protein [K10564]
- D5400_05915: flagellar hook-length control protein FliK [K10565]
